One subsystem of EMBL GEMs Helicobacter bizzozeronii CIII 1, a genome-scale metabolic model of Helicobacter bizzozeronii CIII 1: 4 reactions and 2 genes.
The model file names no subsystems; reactions are grouped by the subsystem or pathway that their identifiers have in BiGG, VMH, KEGG or MetaCyc, so a group may be only a fragment of its pathway.

1. Hydroxyacylglutathione hydrolase, EC 3.1.2.6
   H2O + (R)-S-Lactoylglutathione => Reduced glutathione + H+ + D-Lactate  (cytosol)
   Genes: C5684_RS04840

2. Lacaldehyde reductase (R-propane-1,2-diol forming), EC 1.1.1.77
   H+ + D-Lactaldehyde + NADH <=> (R)-Propane-1,2-diol + NAD+  (cytosol)

3. Methylglyoxal synthase, EC 4.2.3.3
   Dihydroxyacetone phosphate => Methylglyoxal + Phosphate  (cytosol)
   Genes: none (spontaneous)

4. Aldose reductase (methylglyoxal), EC 1.1.1.-
   H+ + Methylglyoxal + NADPH => Acetol + NADP+  (cytosol)
   Genes: WP_013890285.1

Subsystem: Methylglyoxal Metabolism